# Streptomyces haneummycinicus KM77-8

Carbohydrate-active enzymes of this genome, by CAZy family (locus or protein name [GenBank protein]).
Taxonomy ID: 3074435
Lineage: cellular organisms; Bacteria; Bacillati; Actinomycetota; Actinomycetes; Kitasatosporales; Streptomycetaceae; Streptomyces
Glycoside Hydrolases (GH) in 180 proteins; GlycosylTransferases (GT) in 76 proteins; Polysaccharide Lyases (PL) in 12 proteins; Carbohydrate Esterases (CE) in 19 proteins; Auxiliary Activitys (AA) in 6 proteins; Carbohydrate-Binding Modules (CBM) in 67 proteins

GH1
  SHKM778_55550 (fragment) [BFO19167.1]
  SHKM778_35970 (fragment) [BFO17209.1]
  SHKM778_35980 (fragment) [BFO17210.1]
  SHKM778_77300 (fragment) [BFO21342.1]
  SHKM778_81600 (fragment) [BFO21772.1]
  SHKM778_81590 (fragment) [BFO21771.1]
  SHKM778_55560 (fragment) [BFO19168.1]
GH2
  SHKM778_50870 (fragment) [BFO18699.1]
  SHKM778_33810 [BFO16993.1]
  SHKM778_30310 (fragment) [BFO16643.1]
  SHKM778_54740 [BFO19086.1]
  SHKM778_28530 (fragment) [BFO16465.1]
GH2+CBM42
  SHKM778_50850 [BFO18697.1]
GH3
  SHKM778_26480 [BFO16260.1]
  SHKM778_55480 (fragment) [BFO19160.1]
  SHKM778_35850 [BFO17197.1]
  SHKM778_75420 [BFO21154.1]
  SHKM778_26520 [BFO16264.1]
  SHKM778_21390 [BFO15751.1]
  SHKM778_44810 (fragment) [BFO18093.1]
  SHKM778_26350 (fragment) [BFO16247.1]
  SHKM778_55490 (fragment) [BFO19161.1]
  SHKM778_80810 (fragment) [BFO21693.1]
GH4
  SHKM778_36990 [BFO17311.1]
  SHKM778_79800 (fragment) [BFO21592.1]
GH5
  SHKM778_51570 [BFO18769.1]
  SHKM778_55250 (fragment) [BFO19137.1]
  SHKM778_50310 (fragment) [BFO18643.1]
GH5+CBM2
  SHKM778_57680 [BFO19380.1]
GH6
  SHKM778_82210 [BFO21833.1]
GH9
  SHKM778_53220 (fragment) [BFO18934.1]
  SHKM778_53230 (fragment) [BFO18935.1]
GH10
  SHKM778_24830 (fragment) [BFO16095.1]
  SHKM778_08640 (fragment) [BFO14476.1]
GH10+CBM2
  SHKM778_74580 [BFO21070.1]
GH11
  SHKM778_24460 (fragment) [BFO16058.1]
  SHKM778_55670 (fragment) [BFO19179.1]
  SHKM778_24470 (fragment) [BFO16059.1]
GH11+CBM2
  SHKM778_55660 (fragment) [BFO19178.1]
GH12
  SHKM778_21490 [BFO15761.1]
GH12+CBM2
  SHKM778_42970 [BFO17909.1]
GH13
  SHKM778_18020 (fragment) [BFO15414.1]
  SHKM778_40920 (fragment) [BFO17704.1]
  SHKM778_40840 (fragment) [BFO17696.1]
  SHKM778_01460 (fragment) [BFO13758.1]
  SHKM778_40900 [BFO17702.1]
  SHKM778_40910 (fragment) [BFO17703.1]
  SHKM778_29510 (fragment) [BFO16563.1]
  SHKM778_40960 (fragment) [BFO17708.1]
  SHKM778_18220 (fragment) [BFO15434.1]
  SHKM778_40970 (fragment) [BFO17709.1]
  SHKM778_73030 [BFO20915.1]
  SHKM778_18230 (fragment) [BFO15435.1]
  SHKM778_73040 (fragment) [BFO20916.1]
  SHKM778_18070 [BFO15419.1]
  SHKM778_40860 (fragment) [BFO17698.1]
  SHKM778_73070 (fragment) [BFO20919.1]
  SHKM778_29470 (fragment) [BFO16559.1]
  SHKM778_69230 (fragment) [BFO20535.1]
  SHKM778_37230 (fragment) [BFO17335.1]
  SHKM778_40850 (fragment) [BFO17697.1]
  SHKM778_18060 (TreS) (fragment) [BFO15418.1]
  SHKM778_18210 (fragment) [BFO15433.1]
  SHKM778_01450 (fragment) [BFO13757.1]
  SHKM778_37220 (fragment) [BFO17334.1]
  SHKM778_73060 (fragment) [BFO20918.1]
GH15
  SHKM778_67770 (fragment) [BFO20389.1]
  SHKM778_57560 (fragment) [BFO19368.1]
  SHKM778_66750 [BFO20287.1]
  SHKM778_67780 (fragment) [BFO20390.1]
  SHKM778_57570 (fragment) [BFO19369.1]
GH16
  SHKM778_36000 (fragment) [BFO17212.1]
  SHKM778_86840 (fragment) [BFO22296.1]
  SHKM778_42140 (fragment) [BFO17826.1]
GH16+CBM6
  SHKM778_36930 (fragment) [BFO17305.1]
GH18
  SHKM778_17130 (fragment) [BFO15325.1]
  SHKM778_13010 (fragment) [BFO14913.1]
  SHKM778_07130 (fragment) [BFO14325.1]
GH19
  SHKM778_39960 [BFO17608.1]
GH20
  SHKM778_11100 [BFO14722.1]
  SHKM778_83740 [BFO21986.1]
GH23
  SHKM778_83320 [BFO21944.1]
  SHKM778_91370 (TgdA) [BFO22749.1]
  SHKM778_85800 [BFO22192.1]
GH25
  SHKM778_18400 [BFO15452.1]
  SHKM778_30940 (fragment) [BFO16706.1]
  SHKM778_16280 [BFO15240.1]
GH26
  SHKM778_07520 (fragment) [BFO14364.1]
GH27
  SHKM778_35690 [BFO17181.1]
  SHKM778_48820 (fragment) [BFO18494.1]
GH27+CBM35
  SHKM778_48830 (fragment) [BFO18495.1]
GH27+CBM51
  SHKM778_44840 (fragment) [BFO18096.1]
GH30
  SHKM778_51990 (fragment) [BFO18811.1]
GH30+CBM13
  SHKM778_51980 (fragment) [BFO18810.1]
GH31
  SHKM778_61500 (fragment) [BFO19762.1]
  SHKM778_61490 (fragment) [BFO19761.1]
  SHKM778_51540 (YicI) [BFO18766.1]
GH35
  SHKM778_76030 (fragment) [BFO21215.1]
GH36
  SHKM778_38380 (fragment) [BFO17450.1]
  SHKM778_48750 [BFO18487.1]
  SHKM778_52150 (fragment) [BFO18827.1]
GH38
  SHKM778_54670 (fragment) [BFO19079.1]
  SHKM778_54660 (fragment) [BFO19078.1]
GH39
  SHKM778_27990 (fragment) [BFO16411.1]
GH42
  SHKM778_28010 (fragment) [BFO16413.1]
  SHKM778_38860 (fragment) [BFO17498.1]
  SHKM778_28000 (fragment) [BFO16412.1]
  SHKM778_51700 (fragment) [BFO18782.1]
  SHKM778_38870 (fragment) [BFO17499.1]
  SHKM778_21460 (fragment) [BFO15758.1]
GH43
  SHKM778_68480 (fragment) [BFO20460.1]
  SHKM778_50220 [BFO18634.1]
  SHKM778_25230 (fragment) [BFO16135.1]
  SHKM778_76010 [BFO21213.1]
  SHKM778_25240 (fragment) [BFO16136.1]
  SHKM778_76000 (fragment) [BFO21212.1]
GH43+CBM13
  SHKM778_30210 [BFO16633.1]
GH43+CBM91
  SHKM778_68470 (fragment) [BFO20459.1]
GH46
  SHKM778_70430 (fragment) [BFO20655.1]
  SHKM778_70420 (fragment) [BFO20654.1]
GH51
  SHKM778_76070 [BFO21219.1]
GH51+CBM2
  SHKM778_56830 [BFO19295.1]
GH55
  SHKM778_51880 [BFO18800.1]
  SHKM778_35800 (fragment) [BFO17192.1]
  SHKM778_35820 (fragment) [BFO17194.1]
GH64
  SHKM778_51450 (fragment) [BFO18757.1]
GH65
  SHKM778_52460 (fragment) [BFO18858.1]
GH67
  SHKM778_28030 (fragment) [BFO16415.1]
  SHKM778_28040 (fragment) [BFO16416.1]
GH74
  SHKM778_34760 (fragment) [BFO17088.1]
GH74+CBM2
  SHKM778_34750 (fragment) [BFO17087.1]
GH75
  SHKM778_39180 (fragment) [BFO17530.1]
GH76
  SHKM778_29010 [BFO16513.1]
  SHKM778_28990 (fragment) [BFO16511.1]
GH77
  SHKM778_79630 (fragment) [BFO21575.1]
GH81
  SHKM778_36320 (fragment) [BFO17244.1]
  SHKM778_36330 (fragment) [BFO17245.1]
GH84
  SHKM778_79660 [BFO21578.1]
GH87
  SHKM778_37250 (fragment) [BFO17337.1]
  SHKM778_41840 (fragment) [BFO17796.1]
GH88
  SHKM778_42340 (fragment) [BFO17846.1]
GH92
  SHKM778_43980 (fragment) [BFO18010.1]
  SHKM778_43960 (fragment) [BFO18008.1]
  SHKM778_43970 (fragment) [BFO18009.1]
  SHKM778_28060 (fragment) [BFO16418.1]
GH92+CBM32
  SHKM778_28050 (fragment) [BFO16417.1]
GH95
  SHKM778_48720 (fragment) [BFO18484.1]
  SHKM778_21480 [BFO15760.1]
  SHKM778_48870 (fragment) [BFO18499.1]
  SHKM778_48730 (fragment) [BFO18485.1]
  SHKM778_48860 (fragment) [BFO18498.1]
GH114
  SHKM778_72440 [BFO20856.1]
GH128
  SHKM778_83530 (fragment) [BFO21965.1]
GH146
  SHKM778_58400 [BFO19452.1]
GH154
  SHKM778_41780 [BFO17790.1]
GH158+CBM32
  SHKM778_35840 [BFO17196.1]
GH171
  SHKM778_65680 [BFO20180.1]
GH178
  SHKM778_74520 [BFO21064.1]
GH184
  SHKM778_14390 [BFO15051.1]
GHnc
  SHKM778_70130 [BFO20625.1]
  SHKM778_44240 (RpfE) [BFO18036.1]
  SHKM778_80380 (fragment) [BFO21650.1]
  SHKM778_07530 (fragment) [BFO14365.1]
  SHKM778_67170 [BFO20329.1]
  SHKM778_29000 (fragment) [BFO16512.1]
  SHKM778_83510 (fragment) [BFO21963.1]
  SHKM778_07600 [BFO14372.1]
GHnc+CBM50
  SHKM778_54820 [BFO19094.1]
  SHKM778_85790 (RpfA) [BFO22191.1]
GT1
  SHKM778_47150 (fragment) [BFO18327.1]
  SHKM778_47140 (fragment) [BFO18326.1]
  SHKM778_31990 (fragment) [BFO16811.1]
  SHKM778_31970 [BFO16809.1]
  SHKM778_47340 (fragment) [BFO18346.1]
  SHKM778_47380 (fragment) [BFO18350.1]
  SHKM778_31980 (fragment) [BFO16810.1]
  SHKM778_32110 (fragment) [BFO16823.1]
  SHKM778_47370 [BFO18349.1]
GT2
  SHKM778_11600 (fragment) [BFO14772.1]
  SHKM778_27150 (fragment) [BFO16327.1]
  SHKM778_57270 [BFO19339.1]
  SHKM778_82190 [BFO21831.1]
  SHKM778_84500 (fragment) [BFO22062.1]
  SHKM778_94730 [BFO23085.1]
  SHKM778_78740 [BFO21486.1]
  SHKM778_78730 [BFO21485.1]
  SHKM778_01670 [BFO13779.1]
  SHKM778_33010 [BFO16913.1]
  SHKM778_78700 [BFO21482.1]
  SHKM778_07560 (fragment) [BFO14368.1]
  SHKM778_84290 [BFO22041.1]
  SHKM778_85190 (fragment) [BFO22131.1]
  SHKM778_39540 [BFO17566.1]
  SHKM778_66050 (fragment) [BFO20217.1]
  SHKM778_24900 (fragment) [BFO16102.1]
  SHKM778_28420 (fragment) [BFO16454.1]
  SHKM778_84400 (fragment) [BFO22052.1]
  SHKM778_77810 [BFO21393.1]
  SHKM778_84470 (fragment) [BFO22059.1]
  SHKM778_38150 (fragment) [BFO17427.1]
  SHKM778_84300 (fragment) [BFO22042.1]
  SHKM778_61890 [BFO19801.1]
  SHKM778_11590 (fragment) [BFO14771.1]
GT4
  SHKM778_23640 (fragment) [BFO15976.1]
  SHKM778_24980 [BFO16110.1]
  SHKM778_61730 (fragment) [BFO19785.1]
  SHKM778_54780 (GlgA) [BFO19090.1]
  SHKM778_25140 (fragment) [BFO16126.1]
  SHKM778_63120 [BFO19924.1]
  SHKM778_71940 (fragment) [BFO20806.1]
  SHKM778_74550 (fragment) [BFO21067.1]
  SHKM778_80360 (fragment) [BFO21648.1]
  SHKM778_80350 (fragment) [BFO21647.1]
  SHKM778_04130 [BFO14025.1]
  SHKM778_71930 (fragment) [BFO20805.1]
  SHKM778_36750 (fragment) [BFO17287.1]
  SHKM778_14900 (fragment) [BFO15102.1]
  SHKM778_61740 (fragment) [BFO19786.1]
  SHKM778_66780 (fragment) [BFO20290.1]
  SHKM778_71920 (fragment) [BFO20804.1]
GT20
  SHKM778_89760 (fragment) [BFO22588.1]
GT28
  SHKM778_71260 (MurG) [BFO20738.1]
  SHKM778_39390 (fragment) [BFO17551.1]
  SHKM778_03090 (fragment) [BFO13921.1]
GT35
  SHKM778_18100 (fragment) [BFO15422.1]
  SHKM778_18090 (fragment) [BFO15421.1]
GT39
  SHKM778_86490 (fragment) [BFO22261.1]
  SHKM778_86480 (fragment) [BFO22260.1]
GT51
  SHKM778_03450 (fragment) [BFO13957.1]
  SHKM778_82740 (fragment) [BFO21886.1]
  SHKM778_13540 [BFO14966.1]
  SHKM778_93710 [BFO22983.1]
GT81
  SHKM778_89750 [BFO22587.1]
GT87
  SHKM778_74760 (fragment) [BFO21088.1]
GT119
  SHKM778_00330 (fragment) [BFO13645.1]
  SHKM778_16490 [BFO15261.1]
  SHKM778_71270 (FtsW) [BFO20739.1]
  SHKM778_00340 (fragment) [BFO13646.1]
GTnc
  SHKM778_04510 (fragment) [BFO14063.1]
  SHKM778_85000 [BFO22112.1]
  SHKM778_04500 [BFO14062.1]
  SHKM778_11690 [BFO14781.1]
  SHKM778_38140 [BFO17426.1]
  SHKM778_66060 [BFO20218.1]
PL1
  SHKM778_73240 (fragment) [BFO20936.1]
  SHKM778_68450 (fragment) [BFO20457.1]
  SHKM778_91030 (fragment) [BFO22715.1]
PL1+CE8
  SHKM778_91040 (fragment) [BFO22716.1]
PL3
  SHKM778_58270 [BFO19439.1]
PL11
  SHKM778_34710 (fragment) [BFO17083.1]
  SHKM778_34720 (fragment) [BFO17084.1]
PL12
  SHKM778_25030 (fragment) [BFO16115.1]
PL26
  SHKM778_63350 (fragment) [BFO19947.1]
  SHKM778_63340 (fragment) [BFO19946.1]
PL42
  SHKM778_53590 (fragment) [BFO18971.1]
PLnc
  SHKM778_25020 (fragment) [BFO16114.1]
CE3+CBM2
  SHKM778_57670 [BFO19379.1]
CE4
  SHKM778_30640 (fragment) [BFO16676.1]
  SHKM778_39340 [BFO17546.1]
  SHKM778_54380 (fragment) [BFO19050.1]
CE4+GT2
  SHKM778_84010 (fragment) [BFO22013.1]
CE7
  SHKM778_39040 [BFO17516.1]
  SHKM778_27920 (fragment) [BFO16404.1]
  SHKM778_27910 (fragment) [BFO16403.1]
CE8
  SHKM778_68440 [BFO20456.1]
  SHKM778_91050 (fragment) [BFO22717.1]
CE9
  SHKM778_89820 (fragment) [BFO22594.1]
  SHKM778_89810 (fragment) [BFO22593.1]
  SHKM778_89830 (fragment) [BFO22595.1]
CE12
  SHKM778_68460 [BFO20458.1]
CE14
  SHKM778_12650 (fragment) [BFO14877.1]
  SHKM778_01800 (fragment) [BFO13792.1]
  SHKM778_12660 (fragment) [BFO14878.1]
  SHKM778_14290 (fragment) [BFO15041.1]
AA10
  SHKM778_41410 [BFO17753.1]
  SHKM778_42960 [BFO17908.1]
  SHKM778_66140 [BFO20226.1]
  SHKM778_29380 (fragment) [BFO16550.1]
  SHKM778_82160 [BFO21828.1]
  SHKM778_29370 (fragment) [BFO16549.1]
CBM2
  SHKM778_55640 (fragment) [BFO19176.1]
  SHKM778_79600 [BFO21572.1]
  SHKM778_55260 [BFO19138.1]
  SHKM778_30380 (fragment) [BFO16650.1]
  SHKM778_42950 (fragment) [BFO17907.1]
  SHKM778_17150 (fragment) [BFO15327.1]
CBM2+GH48
  SHKM778_34770 [BFO17089.1]
CBM2+GH6
  SHKM778_34780 [BFO17090.1]
CBM3+GHnc
  SHKM778_51470 (fragment) [BFO18759.1]
CBM4
  SHKM778_53240 [BFO18936.1]
CBM6
  SHKM778_50300 [BFO18642.1]
  SHKM778_35100 (fragment) [BFO17122.1]
CBM12
  SHKM778_41250 [BFO17737.1]
  SHKM778_39950 [BFO17607.1]
CBM13
  SHKM778_42150 [BFO17827.1]
  SHKM778_86850 (fragment) [BFO22297.1]
  SHKM778_04490 (fragment) [BFO14061.1]
  SHKM778_50290 (fragment) [BFO18641.1]
  SHKM778_75990 (fragment) [BFO21211.1]
CBM13+GH18
  SHKM778_42910 [BFO17903.1]
CBM13+GH55
  SHKM778_42900 [BFO17902.1]
CBM13+GH62
  SHKM778_24840 [BFO16096.1]
CBM16
  SHKM778_13020 (fragment) [BFO14914.1]
CBM32
  SHKM778_79670 [BFO21579.1]
  SHKM778_41810 [BFO17793.1]
  SHKM778_41910 [BFO17803.1]
  SHKM778_51870 [BFO18799.1]
  SHKM778_41820 (fragment) [BFO17794.1]
  SHKM778_35990 [BFO17211.1]
  SHKM778_13280 (fragment) [BFO14940.1]
  SHKM778_37260 (fragment) [BFO17338.1]
CBM32+GH92
  SHKM778_28070 (fragment) [BFO16419.1]
CBM35
  SHKM778_51230 [BFO18735.1]
  SHKM778_89850 [BFO22597.1]
CBM41
  SHKM778_73020 [BFO20914.1]
CBM41+CBM48+GH13
  SHKM778_73010 (fragment) [BFO20913.1]
CBM42
  SHKM778_25250 (fragment) [BFO16137.1]
CBM48
  SHKM778_18240 (fragment) [BFO15436.1]
CBM48+GH13
  SHKM778_29540 (GlgX) (fragment) [BFO16566.1]
  SHKM778_18030 (fragment) [BFO15415.1]
CBM50
  SHKM778_74020 [BFO21014.1]
  SHKM778_11370 [BFO14749.1]
  SHKM778_38400 [BFO17452.1]
CBM51
  SHKM778_35710 (fragment) [BFO17183.1]
CBM61+GH53
  SHKM778_38880 [BFO17500.1]
CBMnc
  SHKM778_53180 [BFO18930.1]
  SHKM778_43010 [BFO17913.1]
  SHKM778_01610 [BFO13773.1]